Triacylglycerol degradation in Propithecus coquereli

Class: Glycerolipid metabolism. Proteins placed by automatic annotation (unreviewed entries).

Member: triacylglycerol lipase (EC 3.1.1.3); hormone-sensitive lipase (EC 3.1.1.79). Genes: ENSPCOG00000023640.1 (A0A2K6G9W7)
  a triacylglycerol + H2O = a diacylglycerol + a fatty acid + H(+) [RHEA:12044]
  1-(9Z-octadecenoyl)-glycerol + H2O = glycerol + (9Z)-octadecenoate + H(+) [RHEA:38487]
  1,2,3-tri-(9Z-octadecenoyl)-glycerol + H2O = di-(9Z)-octadecenoylglycerol + (9Z)-octadecenoate + H(+) [RHEA:38575]
  2-(9Z-octadecenoyl)-glycerol + H2O = glycerol + (9Z)-octadecenoate + H(+) [RHEA:38491]
  1,2-di-(9Z-octadecenoyl)-glycerol + (9Z)-octadecenoate + H(+) = 1,2,3-tri-(9Z-octadecenoyl)-glycerol + H2O [RHEA:38379]
  2-(5Z,8Z,11Z,14Z-eicosatetraenoyl)-glycerol + H2O = glycerol + (5Z,8Z,11Z,14Z)-eicosatetraenoate + H(+) [RHEA:26132]
  2,3-di-(9Z)-octadecenoyl-sn-glycerol + H2O = 2-(9Z-octadecenoyl)-glycerol + (9Z)-octadecenoate + H(+) [RHEA:38383]
  1,2-di-(9Z-octadecenoyl)-glycerol + H2O = 2-(9Z-octadecenoyl)-glycerol + (9Z)-octadecenoate + H(+) [RHEA:38659]
  a diacylglycerol + H2O = a monoacylglycerol + a fatty acid + H(+) [RHEA:32731]
  1,3-di-(9Z-octadecenoyl)-glycerol + H2O = 1-(9Z-octadecenoyl)-glycerol + (9Z)-octadecenoate + H(+) [RHEA:39939]
  1,2-di-(9Z-octadecenoyl)-glycerol + H2O = (9Z-octadecenoyl)-glycerol + (9Z)-octadecenoate + H(+) [RHEA:38455]
  a monoacylglycerol + H2O = glycerol + a fatty acid + H(+) [RHEA:15245]
  cholesteryl (9Z-octadecenoate) + H2O = cholesterol + (9Z)-octadecenoate + H(+) [RHEA:33875]
  1-O-hexadecyl-2-acetyl-sn-glycerol + H2O = 1-O-hexadecyl-sn-glycerol + acetate + H(+) [RHEA:38563]
  1,2-di-(9Z-octadecenoyl)-sn-glycerol + H2O = (9Z-octadecenoyl)-glycerol + (9Z)-octadecenoate + H(+) [RHEA:39935]
  all-trans-retinyl hexadecanoate + H2O = all-trans-retinol + hexadecanoate + H(+) [RHEA:13933]
